One subsystem of EMBL GEMs Kiloniella laminariae DSM 19542, a genome-scale metabolic model of Kiloniella laminariae DSM 19542: 11 reactions and 10 genes.
The model file names no subsystems; reactions are grouped by the subsystem or pathway that their identifiers have in BiGG, VMH, KEGG or MetaCyc, so a group may be only a fragment of its pathway.

1. Glucose 6-phosphate dehydrogenase, EC 1.1.1.49
   D-Glucose 6-phosphate + NADP+ <=> 6-phospho-D-glucono-1,5-lactone + H+ + NADPH  (cytosol)

2. 6-phosphogluconolactonase, EC 3.1.1.31
   6-phospho-D-glucono-1,5-lactone + H2O => 6-Phospho-D-gluconate + H+  (cytosol)
   Genes: WP_020592890.1

3. 6-phosphogluconate dehydratase, EC 4.2.1.12
   6-Phospho-D-gluconate => 2-Dehydro-3-deoxy-D-gluconate 6-phosphate + H2O  (cytosol)
   Genes: WP_020591891.1

4. 2-dehydro-3-deoxy-phosphogluconate aldolase, EC 4.1.2.55
   2-Dehydro-3-deoxy-D-gluconate 6-phosphate => Glyceraldehyde 3-phosphate + Pyruvate  (cytosol)
   Genes: WP_020593889.1

5. Transaldolase, EC 2.2.1.2
   Glyceraldehyde 3-phosphate + Sedoheptulose 7-phosphate <=> D-Erythrose 4-phosphate + D-Fructose 6-phosphate  (cytosol)
   Genes: WP_020592365.1 or WP_020593009.1

6. Sedoheptulose 1,7-bisphosphate D-glyceraldehyde-3-phosphate-lyase, EC 4.1.2.13
   Sedoheptulose 1,7-bisphosphate <=> Dihydroxyacetone phosphate + D-Erythrose 4-phosphate  (cytosol)
   Genes: WP_020593770.1

7. Transketolase, EC 2.2.1.1
   D-Erythrose 4-phosphate + D-Xylulose 5-phosphate <=> D-Fructose 6-phosphate + Glyceraldehyde 3-phosphate  (cytosol)
   Genes: WP_020594410.1

8. Transketolase, EC 2.2.1.1
   Alpha-D-Ribose 5-phosphate + D-Xylulose 5-phosphate <=> Glyceraldehyde 3-phosphate + Sedoheptulose 7-phosphate  (cytosol)
   Genes: WP_020594410.1

9. Phosphofructokinase (s7p), EC 2.7.1.11
   ATP + Sedoheptulose 7-phosphate => ADP + H+ + Sedoheptulose 1,7-bisphosphate  (cytosol)
   Genes: WP_020594436.1

10. Ribose-5-phosphate isomerase, EC 5.3.1.6
   Alpha-D-Ribose 5-phosphate <=> D-Ribulose 5-phosphate  (cytosol)
   Genes: WP_020593321.1

11. Ribulose 5-phosphate 3-epimerase, EC 5.1.3.1
   D-Ribulose 5-phosphate <=> D-Xylulose 5-phosphate  (cytosol)
   Genes: WP_020590356.1

Genes: WP_020593889.1, WP_020591891.1, WP_020593770.1, WP_020594436.1, WP_020592890.1, WP_020590356.1, WP_020593321.1, WP_020592365.1, WP_020593009.1, WP_020594410.1

Subsystem: Pentose phosphate pathway